Organism: Oropetium thomaeum
Source: MapMan bin assignment (PLAZA 5.0)

Genes assigned to this bin (3):
- Ot_Chr2_gn32050
- Ot_Chr2_gn32493
- Ot_Chr2_gn33103

MapMan bin: Cell wall organisation > hemicellulose > xyloglucan > modification and degradation > xyloglucan O-acetyltransferase (AXY4)
Identifier: 21.2.1.2.2
Parent bin: Cell wall organisation > hemicellulose > xyloglucan > modification and degradation
